Organism: Parendozoicomonas haliclonae. Proteins placed by automatic annotation (unreviewed entries).

Sub-pathway: 2-hydroxy-3-oxobutyl phosphate from D-ribulose 5-phosphate
Step 1 of 1: 3,4-dihydroxy-2-butanone-4-phosphate synthase (EC 4.1.99.12). Genes: ribBA (EHSB41UT_03301, A0A1X7AN49), ribB (EHSB41UT_03735, A0A1X7ANR5)
  D-ribulose 5-phosphate = (2S)-2-hydroxy-3-oxobutyl phosphate + formate + H(+) [RHEA:18457]

Sub-pathway: 5-amino-6-(D-ribitylamino)uracil from GTP
Step 1 of 4: GTP cyclohydrolase II (EC 3.5.4.25). Genes: ribA (EHSB41UT_03294, A0A1X7AN09)
  GTP + 4 H2O = 2,5-diamino-6-hydroxy-4-(5-phosphoribosylamino)-pyrimidine + formate + 2 phosphate + 3 H(+) [RHEA:23704]
Step 2 of 4: diaminohydroxyphosphoribosylaminopyrimidine deaminase (EC 3.5.4.26); 5-amino-6-(5-phosphoribosylamino)uracil reductase (EC 1.1.1.193). Genes: ribD (EHSB41UT_03303, A0A1X7AMI4)
  2,5-diamino-6-hydroxy-4-(5-phosphoribosylamino)-pyrimidine + H2O + H(+) = 5-amino-6-(5-phospho-D-ribosylamino)uracil + NH4(+) [RHEA:21868]
  5-amino-6-(5-phospho-D-ribitylamino)uracil + NADP(+) = 5-amino-6-(5-phospho-D-ribosylamino)uracil + NADPH + H(+) [RHEA:17845]

Sub-pathway: riboflavin from 2-hydroxy-3-oxobutyl phosphate and 5-amino-6-(D-ribitylamino)uracil
Step 1 of 2: 6,7-dimethyl-8-ribityllumazine synthase (EC 2.5.1.78). Genes: ribE_1 (EHSB41UT_03300, A0A1X7AN37)
  (2S)-2-hydroxy-3-oxobutyl phosphate + 5-amino-6-(D-ribitylamino)uracil = 6,7-dimethyl-8-(1-D-ribityl)lumazine + phosphate + 2 H2O + H(+) [RHEA:26152]

Pathway: riboflavin biosynthesis (cofactor biosynthesis) in Parendozoicomonas haliclonae.
